# Protein homeostasis > proteolysis > serine-type peptidase activities > S8-class protease (subtilisin) families > protease (SBT4)

Organism: Setaria viridis
Source: MapMan bin assignment (PLAZA 5.0)

Genes assigned to this bin (4):
LOC117844008 LOC117844009 LOC117844010 LOC117846490

Identifier: 19.4.2.1.4
Parent bin: Protein homeostasis > proteolysis > serine-type peptidase activities > S8-class protease (subtilisin) families
